EMBL GEMs Marinobacterium litorale DSM 23545: Cofactor and Prosthetic Group Biosynthesis
Organism: Marinobacterium litorale DSM 23545
122 reactions and 124 genes.
The model file names no subsystems; reactions are grouped by the subsystem or pathway that their identifiers have in BiGG, VMH, KEGG or MetaCyc, so a group may be only a fragment of its pathway.

1. 4-amino-4-deoxychorismate synthase, EC 2.6.1.85
   Chorismate + L-Glutamine => 4-amino-4-deoxychorismate + L-Glutamate  (cytosol)
   Genes: WP_027852912.1 and WP_036232248.1

2. 4-aminobenzoate synthase, EC 4.1.3.38
   4-amino-4-deoxychorismate => 4-Aminobenzoate + H+ + Pyruvate  (cytosol)
   Genes: WP_027854378.1 or WP_027854379.1

3. Dihydropteroate synthase, EC 2.5.1.15
   4-Aminobenzoate + 6-hydroxymethyl-dihydropterin pyrophosphate => Dihydropteroate + Diphosphate  (cytosol)
   Genes: WP_084403947.1

4. Dihydrofolate synthase, EC 6.3.2.17
   ATP + Dihydropteroate + L-Glutamate => ADP + 7,8-Dihydrofolate + H+ + Phosphate  (cytosol)
   Genes: WP_027853663.1

5. Dihydrofolate reductase, EC 1.5.1.3
   7,8-Dihydrofolate + H+ + Nicotinamide adenine dinucleotide phosphate - reduced <=> Nicotinamide adenine dinucleotide phosphate + 5,6,7,8-Tetrahydrofolate  (cytosol)
   Genes: WP_027854916.1 or WP_027855580.1

6. 1-deoxy-D-xylulose 5-phosphate synthase, EC 2.2.1.7
   Glyceraldehyde 3-phosphate + H+ + Pyruvate => CO2 + 1-deoxy-D-xylulose 5-phosphate  (cytosol)
   Genes: WP_027853737.1

7. Pyridoxine 5'-phosphate synthase
   1-deoxy-D-xylulose 5-phosphate + Nicotinamide adenine dinucleotide + O-Phospho-4-hydroxy-L-threonine => CO2 + H+ + 2 H2O + Nicotinamide adenine dinucleotide - reduced + Pyridoxine 5'-phosphate + Phosphate  (cytosol)
   Genes: WP_027852864.1 and WP_027855746.1

8. Pyridoxine 5'-phosphate oxidase, EC 1.4.3.5
   O2 + Pyridoxine 5'-phosphate => Hydrogen peroxide + Pyridoxal 5'-phosphate  (cytosol)
   Genes: WP_027854584.1 or WP_027854728.1

9. D-alanine transaminase
   D-Alanine + Pyridoxal 5'-phosphate => Pyridoxamine 5'-phosphate + Pyruvate  (cytosol)
   Genes: WP_027853747.1

10. Hypothetical enyme, EC 3.1.3.74
   H2O + Pyridoxamine 5'-phosphate => Phosphate + Pyridoxamine  (cytosol)

11. Pyridoxamine 5'-phosphate oxidase, EC 1.4.3.5
   H2O + O2 + Pyridoxamine 5'-phosphate => Hydrogen peroxide + Ammonium + Pyridoxal 5'-phosphate  (cytosol)
   Genes: WP_027854584.1 or WP_027854728.1

12. Alanine transaminase
   L-Alanine + Pyridoxal 5'-phosphate => Pyridoxamine 5'-phosphate + Pyruvate  (cytosol)
   Genes: WP_027853747.1

13. Pyridoxal 5-phosphate phosphatase, EC 3.1.3.74
   H2O + Pyridoxal 5'-phosphate => Phosphate + Pyridoxal  (cytosol)
   Genes: WP_036231953.1

14. Pyridoxal kinase, EC 2.7.1.35
   ATP + Pyridoxal => ADP + H+ + Pyridoxal 5'-phosphate  (cytosol)

15. Pyridoxine 5-phosphate phosphatase, EC 3.1.3.74
   H2O + Pyridoxine 5'-phosphate => Phosphate + Pyridoxine  (cytosol)
   Genes: WP_036231953.1

16. Thiazole phosphate synthesis
   ATP + L-Cysteine + 1-deoxy-D-xylulose 5-phosphate + L-Tyrosine => 4-Methyl-5-(2-phosphoethyl)-thiazole + L-Alanine + AMP + CO2 + H+ + H2O + Diphosphate + 4-Hydroxy-benzyl alcohol  (cytosol)
   Genes: WP_027853740.1 or WP_036233520.1

17. Thiamine-phosphate diphosphorylase, EC 2.5.1.3
   2-Methyl-4-amino-5-hydroxymethylpyrimidine diphosphate + 4-Methyl-5-(2-phosphoethyl)-thiazole + H+ => Diphosphate + Thiamin monophosphate  (cytosol)
   Genes: WP_027855376.1

18. Thiamine-phosphate kinase, EC 2.7.4.16
   ATP + Thiamin monophosphate => ADP + Thiamine diphosphate  (cytosol)
   Genes: WP_027853740.1 or WP_027855785.1

19. Thiamin pyrophosphatase, EC 3.6.1.15
   H2O + Thiamine diphosphate => H+ + Phosphate + Thiamin monophosphate  (cytosol)
   Genes: WP_027853702.1

20. Acidphosphatase, EC 3.1.3.2
   2 H2O + Thiamine diphosphate => H+ + 2 Phosphate + Thiamin  (cytosol)

21. Thiazole phosphate synthesis
   ATP + Dehydroglycine + 1-deoxy-D-xylulose 5-phosphate + H+ + IscS with bound sulfur + Nicotinamide adenine dinucleotide phosphate - reduced => 4-Methyl-5-(2-phosphoethyl)-thiazole + AMP + CO2 + 2 H2O + IscS sulfur acceptor protein + Nicotinamide adenine dinucleotide phosphate + Diphosphate  (cytosol)

22. ISC Cysteine desulfuration
   L-Cysteine + IscS sulfur acceptor protein => L-Alanine + IscS with bound sulfur  (cytosol)
   Genes: WP_027854742.1 or WP_027854807.1

23. ISC [2Fe-2S] regeneration
   [2Fe-1S] desulfurated iron-sulfur cluster + IscS with bound sulfur + IscU scaffold protein => 4 H+ + IscS sulfur acceptor protein + IscU with bound [2Fe-2S] cluster  (cytosol)
   Genes: (WP_027854742.1 and WP_027854743.1) or (WP_027854806.1 and WP_027854807.1)

24. ISC [2Fe-2S] Synthesis II
   Flavin adenine dinucleotide reduced + 2 Fe2+ + 2 IscS with bound sulfur + IscU with bound [2Fe-2S] cluster => Flavin adenine dinucleotide oxidized + 6 H+ + 2 IscS sulfur acceptor protein + IscU with two bound [2Fe-2S] clusters  (cytosol)
   Genes: (WP_027854806.1 and WP_027854807.1) or (WP_027853549.1 and WP_027854742.1 and WP_027854743.1)

25. ISC [4Fe-4S] Reduction
   Flavin adenine dinucleotide reduced + 2 H+ + IscU with two bound [2Fe-2S] clusters => Flavin adenine dinucleotide oxidized + IscU with bound [4Fe-4S] cluster  (cytosol)
   Genes: WP_027854743.1 or (WP_027854806.1 and WP_027854807.1)

26. ISC [4Fe-4S] Transfer
   4 H+ + IscU with bound [4Fe-4S] cluster => [4Fe-4S] iron-sulfur cluster + IscU scaffold protein  (cytosol)
   Genes: (WP_027854743.1 and WP_027854744.1) or (WP_027854806.1 and WP_027854807.1)

27. Lipoate synthase
   [4Fe-4S] iron-sulfur cluster + 2 S-Adenosyl-L-methionine + H+ + Nicotinamide adenine dinucleotide + Octanoate (protein bound) => [2Fe-2S] iron-sulfur cluster + 2 5'-Deoxyadenosine + 2 Fe2+ + Lipoate (protein bound) + 2 L-Methionine + Nicotinamide adenine dinucleotide - reduced  (cytosol)
   Genes: WP_027855644.1

28. Biotin synthase
   [2Fe-2S] iron-sulfur cluster + S-Adenosyl-L-methionine + Dethiobiotin => [2Fe-1S] desulfurated iron-sulfur cluster + Biotin + 5'-Deoxyadenosine + H+ + L-Methionine  (cytosol)
   Genes: WP_027852926.1

29. Biotin synthase, EC 2.8.1.6
   Dethiobiotin + 2 Sulfur <=> Biotin + Hydrogen sulfide  (cytosol)

30. 5'-deoxyadenosine nuclosidase
   5'-Deoxyadenosine + H2O => 5'-deoxyribose + Adenine  (cytosol)

31. Ferrochelatase, EC 4.99.1.1
   Fe2+ + Protoporphyrin => 2 H+ + Protoheme  (cytosol)
   Genes: WP_027852482.1

32. Heme O synthase, EC 2.5.1.-
   Farnesyl diphosphate + H2O + Protoheme => Heme O + Diphosphate  (cytosol)
   Genes: WP_027854087.1

33. Sirohydrochlorin ferrochelatase, EC 4.99.1.4
   Fe2+ + Sirohydrochlorin => 3 H+ + Siroheme  (cytosol)
   Genes: WP_027854531.1 or WP_084404114.1

34. ISC [2Fe-2S] Transfer
   4 H+ + IscU with bound [2Fe-2S] cluster => [2Fe-2S] iron-sulfur cluster + IscU scaffold protein  (cytosol)
   Genes: (WP_027854743.1 and WP_027854744.1) or (WP_027854806.1 and WP_027854807.1)

35. MoaD sulfuration (nadh, assumed)
   IscS with bound sulfur + MoaD Protein with bound AMP + Nicotinamide adenine dinucleotide - reduced => AMP + IscS sulfur acceptor protein + MoaD Protein with thiocarboxylate + Nicotinamide adenine dinucleotide  (cytosol)
   Genes: WP_027853995.1 and WP_027854742.1

36. Molybdopterin synthase
   Cyclic pyranopterin monophosphate + Cu2+ + 2 MoaD Protein with thiocarboxylate => 5 H+ + 2 MoaD Protein with carboxylate + Molybdopterin  (cytosol)
   Genes: WP_027853703.1 and WP_027853995.1

37. Molybdopterin synthase sulfurylase
   ATP + H+ + MoaD Protein with carboxylate => MoaD Protein with bound AMP + Diphosphate  (cytosol)
   Genes: WP_027855680.1

38. Molybdopterin adenylyltransferase, EC 2.7.7.75
   ATP + H+ + Molybdopterin => Adenylated molybdopterin + Diphosphate  (cytosol)
   Genes: WP_027853991.1

39. Bis-molybdenum cofactor synthase
   Molybdenum cofactor + Adenylated molybdopterin => AMP + Bis-molybdenum cofactor + Cu2+  (cytosol)
   Genes: WP_027853992.1

40. Bis-molybdopterin guanine dinucleotide synthase (single GDP)
   Bis-molybdenum cofactor + GTP + H+ => Bis-molybdopterin mono-guanine dinucleotide + Diphosphate  (cytosol)
   Genes: WP_051299364.1

41. Bis-molybdopterin guanine dinucleotide synthase
   Bis-molybdopterin mono-guanine dinucleotide + GTP + H+ => Bis-molybdopterin guanine dinucleotide + Diphosphate  (cytosol)
   Genes: WP_051299364.1

42. Molybdenum cofactor synthase
   2 H+ + Molybdate + Adenylated molybdopterin => AMP + Cu2+ + H2O + Molybdenum cofactor  (cytosol)
   Genes: WP_027853992.1

43. Gamma-glutamylcysteine synthetase, EC 6.3.2.2
   ATP + L-Cysteine + L-Glutamate => ADP + Gamma-L-Glutamyl-L-cysteine + H+ + Phosphate  (cytosol)
   Genes: WP_027853332.1

44. Glutathione synthetase, EC 6.3.2.3
   ATP + Gamma-L-Glutamyl-L-cysteine + Glycine => ADP + Reduced glutathione + H+ + Phosphate  (cytosol)
   Genes: WP_027853573.1

45. Formaldehyde glutathione ligase (spontaneous), EC 4.4.1.22
   Formaldehyde + Reduced glutathione <=> Hydroxymethylglutathione  (cytosol)
   Genes: none (spontaneous)

46. Formaldehyde dehydrogenase, EC 1.1.1, 1.1.1.284
   Hydroxymethylglutathione + Nicotinamide adenine dinucleotide <=> S-Formylglutathione + H+ + Nicotinamide adenine dinucleotide - reduced  (cytosol)
   Genes: WP_027853794.1

47. S-Formylglutathione hydralase, EC 3.1.2.12
   S-Formylglutathione + H2O => Formate + Reduced glutathione + H+  (cytosol)
   Genes: WP_027853795.1

48. Glutathione oxidoreductase, EC 1.8.1.7
   Oxidized glutathione + H+ + Nicotinamide adenine dinucleotide phosphate - reduced <=> 2 Reduced glutathione + Nicotinamide adenine dinucleotide phosphate  (cytosol)
   Genes: WP_027853601.1

49. Glutamyl-tRNA synthetase, EC 6.1.1.24
   ATP + L-Glutamate + TRNA (Glu) => AMP + L-Glutamyl-tRNA(Glu) + Diphosphate  (cytosol)
   Genes: WP_027852378.1 or WP_027855365.1

50. Glutamyl-tRNA reductase, EC 1.2.1.70
   L-Glutamyl-tRNA(Glu) + H+ + Nicotinamide adenine dinucleotide phosphate - reduced => L-Glutamate 1-semialdehyde + Nicotinamide adenine dinucleotide phosphate + TRNA (Glu)  (cytosol)
   Genes: WP_027855677.1

51. Glutamate-1-semialdehyde aminotransferase, EC 5.4.3.8
   L-Glutamate 1-semialdehyde <=> 5-Amino-4-oxopentanoate  (cytosol)
   Genes: WP_027855375.1

52. Porphobilinogen synthase, EC 4.2.1.24
   2 5-Amino-4-oxopentanoate => H+ + 2 H2O + Porphobilinogen  (cytosol)
   Genes: WP_027853427.1

53. Hydroxymethylbilane synthase, EC 4.3.1.8
   H2O + 4 Porphobilinogen => Hydroxymethylbilane + 4 Ammonium  (cytosol)
   Genes: WP_027853301.1

54. Uroporphyrinogen-III synthase, EC 4.2.1.75
   Hydroxymethylbilane => H2O + Uroporphyrinogen III  (cytosol)
   Genes: WP_027853302.1

55. Uroporphyrinogen methyltransferase, EC 2.1.1.107
   2 S-Adenosyl-L-methionine + Uroporphyrinogen III => 2 S-Adenosyl-L-homocysteine + Dihydrosirohydrochlorin + H+  (cytosol)
   Genes: WP_027853303.1 or WP_027854531.1 or WP_084404114.1

56. Sirohydrochlorin dehydrogenase (NAD), EC 1.3.1.76
   Dihydrosirohydrochlorin + Nicotinamide adenine dinucleotide => H+ + Nicotinamide adenine dinucleotide - reduced + Sirohydrochlorin  (cytosol)
   Genes: WP_027854531.1 or WP_084404114.1

57. Uroporphyrinogen decarboxylase (uroporphyrinogen III), EC 4.1.1.37
   4 H+ + Uroporphyrinogen III => 4 CO2 + Coproporphyrinogen III  (cytosol)
   Genes: WP_027853756.1

58. Coproporphyrinogen oxidase (O2 required), EC 1.3.3.3
   Coproporphyrinogen III + 2 H+ + O2 => 2 CO2 + 2 H2O + Protoporphyrinogen IX  (cytosol)
   Genes: WP_027853480.1

59. Protoporphyrinogen oxidase (aerobic), EC 1.3.3.4
   1.5 O2 + Protoporphyrinogen IX => 3 H2O + Protoporphyrin  (cytosol)
   Genes: WP_027853779.1 or WP_036234953.1

60. Oxygen Independent coproporphyrinogen-III oxidase, EC 1.3.99.22
   2 S-Adenosyl-L-methionine + Coproporphyrinogen III => 2 CO2 + 2 5'-Deoxyadenosine + 2 L-Methionine + Protoporphyrinogen IX  (cytosol)
   Genes: WP_027853556.1 or WP_036233112.1

61. O-Phospho-4-hydroxy-L-threonine:2-oxoglutarate aminotransferase, EC 2.6.1.52
   L-Glutamate + 2-Oxo-3-hydroxy-4-phosphobutanoate <=> 2-Oxoglutarate + O-Phospho-4-hydroxy-L-threonine  (cytosol)
   Genes: WP_027855112.1

62. 4-Hydroxy-L-threonine synthase, EC 4.2.3.1
   H2O + O-Phospho-4-hydroxy-L-threonine => 4-Hydroxy-L-threonine + Phosphate  (cytosol)
   Genes: WP_027852982.1

63. S-adenosylmethione:2-demethylmenaquinone methyltransferase
   2-Demethylmenaquinone 8 + S-Adenosyl-L-methionine => S-Adenosyl-L-homocysteine + H+ + Menaquinone 8  (cytosol)
   Genes: WP_027853778.1 or WP_027855158.1

64. 4-amino-2-methyl-5-phosphomethylpyrimidine synthetase
   5-amino-1-(5-phospho-D-ribosyl)imidazole + H2O + Nicotinamide adenine dinucleotide => 4-Amino-2-methyl-5-phosphomethylpyrimidine + 2 Formate + 3 H+ + Nicotinamide adenine dinucleotide - reduced  (cytosol)
   Genes: WP_027855339.1

65. Phosphomethylpyrimidine kinase, EC 2.7.4.7
   4-Amino-2-methyl-5-phosphomethylpyrimidine + ATP => 2-Methyl-4-amino-5-hydroxymethylpyrimidine diphosphate + ADP  (cytosol)
   Genes: WP_027855334.1 or WP_027855376.1

66. 2-Methyl-4-amino-5-hydroxymethylpyrimidine diphosphatase
   2-Methyl-4-amino-5-hydroxymethylpyrimidine diphosphate + H2O => 4-Amino-2-methyl-5-phosphomethylpyrimidine + H+ + Phosphate  (cytosol)
   Genes: WP_027853702.1

67. Aspartate 1-decarboxylase, EC 4.1.1.15
   L-Aspartate + H+ => Beta-Alanine + CO2  (cytosol)
   Genes: WP_027852596.1

68. Pantothenate synthase, EC 6.3.2.1
   Beta-Alanine + ATP + (R)-Pantoate => AMP + H+ + (R)-Pantothenate + Diphosphate  (cytosol)
   Genes: WP_027855359.1

69. Pantothenate kinase, EC 2.7.1.33
   ATP + (R)-Pantothenate => D-4'-Phosphopantothenate + ADP + H+  (cytosol)
   Genes: WP_027855578.1

70. L-aspartate oxidase, EC 1.4.3.16
   L-Aspartate + O2 => H+ + Hydrogen peroxide + Iminoaspartate  (cytosol)
   Genes: WP_027852854.1

71. Quinolinate synthase, EC 2.5.1.72
   Dihydroxyacetone phosphate + Iminoaspartate => 2 H2O + Phosphate + Quinolinate  (cytosol)
   Genes: WP_027852502.1

72. Nicotinate-nucleotide diphosphorylase (carboxylating), EC 2.4.2.19
   2 H+ + 5-Phospho-alpha-D-ribose 1-diphosphate + Quinolinate => CO2 + Nicotinate D-ribonucleotide + Diphosphate  (cytosol)
   Genes: WP_027852253.1 or WP_027855394.1

73. Biotin synthase (ala-L producing)
   L-Cysteine + Dethiobiotin => L-Alanine + Biotin + 2 H+  (cytosol)
   Genes: WP_027852926.1

74. Biotin synthase, EC 2.8.1.6
   S-Adenosyl-L-methionine + Dethiobiotin + Sulfur => Biotin + 5'-Deoxyadenosine + H+ + L-Methionine  (cytosol)
   Genes: WP_027852926.1

75. Chorismate pyruvate lyase, EC 4.1.3.40
   Chorismate => 4-Hydroxybenzoate + Pyruvate  (cytosol)
   Genes: WP_027854294.1

76. Hydroxybenzoate octaprenyltransferase, EC 2.5.1.39
   4-Hydroxybenzoate + All-trans-Octaprenyl diphosphate => 3-Octaprenyl-4-hydroxybenzoate + Diphosphate  (cytosol)
   Genes: WP_027854295.1

77. Octaprenyl-hydroxybenzoate decarboxylase, EC 4.1.1.98
   3-Octaprenyl-4-hydroxybenzoate + H+ => 2-Octaprenylphenol + CO2  (cytosol)
   Genes: WP_027853307.1

78. 2-Octaprenylphenol hydroxylase
   2-Octaprenylphenol + 0.5 O2 => 2-Octaprenyl-6-hydroxyphenol  (cytosol)
   Genes: WP_027854277.1

79. Cyclic pyranopterin monophosphate synthase, EC 4.1.99.18
   GTP + H2O => Cyclic pyranopterin monophosphate + Diphosphate  (cytosol)
   Genes: WP_027853994.1 and WP_051298989.1

80. 3,4-Dihydroxy-2-butanone-4-phosphate synthase, EC 4.1.99.12
   D-Ribulose 5-phosphate => 3,4-dihydroxy-2-butanone 4-phosphate + Formate + H+  (cytosol)
   Genes: WP_027853743.1

81. Riboflavin synthase, EC 2.5.1.78
   4-(1-D-Ribitylamino)-5-aminouracil + 3,4-dihydroxy-2-butanone 4-phosphate => 6,7-Dimethyl-8-(1-D-ribityl)lumazine + 2 H2O + Phosphate  (cytosol)
   Genes: WP_027853742.1 or WP_027854098.1

82. Riboflavin synthase, EC 2.5.1.9
   2 6,7-Dimethyl-8-(1-D-ribityl)lumazine => 4-(1-D-Ribitylamino)-5-aminouracil + Riboflavin  (cytosol)
   Genes: WP_027853744.1

83. Riboflavin kinase, EC 2.7.1.26
   ATP + Riboflavin => ADP + FMN + H+  (cytosol)
   Genes: WP_027854014.1

84. FMN adenylyltransferase, EC 2.7.7.2
   ATP + FMN + H+ => Flavin adenine dinucleotide oxidized + Diphosphate  (cytosol)
   Genes: WP_027854014.1

85. FMN reductase, EC 1.5.1.42
   FMN + H+ + Nicotinamide adenine dinucleotide - reduced => Reduced FMN + Nicotinamide adenine dinucleotide  (cytosol)
   Genes: WP_027855067.1

86. Erythrose 4-phosphate dehydrogenase, EC 1.2.1.72
   D-Erythrose 4-phosphate + H2O + Nicotinamide adenine dinucleotide <=> 4-Phospho-D-erythronate + 2 H+ + Nicotinamide adenine dinucleotide - reduced  (cytosol)
   Genes: WP_027853578.1 or WP_027854040.1

87. Erythronate 4-phosphate (4per) dehydrogenase, EC 1.1.1.290
   4-Phospho-D-erythronate + Nicotinamide adenine dinucleotide <=> H+ + Nicotinamide adenine dinucleotide - reduced + 2-Oxo-3-hydroxy-4-phosphobutanoate  (cytosol)
   Genes: WP_027853949.1

88. FAD reductase, EC 1.5.1.45
   Flavin adenine dinucleotide oxidized + H+ + Nicotinamide adenine dinucleotide - reduced => Flavin adenine dinucleotide reduced + Nicotinamide adenine dinucleotide  (cytosol)
   Genes: WP_027853936.1

89. GTP cyclohydrolase I, EC 3.5.4.16
   GTP + H2O => 2-Amino-4-hydroxy-6-(erythro-1,2,3-trihydroxypropyl)dihydropteridine triphosphate + Formate + H+  (cytosol)
   Genes: WP_027854918.1 or WP_084403987.1

90. Dihydroneopterin triphosphate pyrophosphatase, EC 3.6.1.67
   2-Amino-4-hydroxy-6-(erythro-1,2,3-trihydroxypropyl)dihydropteridine triphosphate + H2O => Dihydroneopterin monophosphate + H+ + Diphosphate  (cytosol)
   Genes: WP_027853266.1 or WP_027853283.1 or WP_027853932.1 or WP_027854987.1 or WP_051298748.1

91. Dihydroneopterin monophosphate dephosphorylase, EC 3.6.1.-
   Dihydroneopterin monophosphate + H2O => Dihydroneopterin + Phosphate  (cytosol)
   Genes: WP_027852996.1 or WP_027853283.1 or WP_027853932.1 or WP_051298748.1

92. Dihydroneopterin aldolase reversible, EC 4.1.2.25
   Dihydroneopterin <=> 6-hydroxymethyl dihydropterin + Glycolaldehyde  (cytosol)

93. 6-hydroxymethyl-dihydropterin pyrophosphokinase, EC 2.7.6.3
   6-hydroxymethyl dihydropterin + ATP => 6-hydroxymethyl-dihydropterin pyrophosphate + AMP + H+  (cytosol)
   Genes: WP_027852758.1 or WP_027855361.1

94. GTP cyclohydrolase II (25drapp), EC 3.5.4.25
   GTP + 3 H2O => 2,5-Diamino-6-(ribosylamino)-4-(3H)-pyrimidinone 5'-phosphate + Formate + 2 H+ + Diphosphate  (cytosol)
   Genes: WP_027853738.1

95. Diaminohydroxyphosphoribosylaminopryrimidine deaminase (25drapp), EC 3.5.4.26
   2,5-Diamino-6-(ribosylamino)-4-(3H)-pyrimidinone 5'-phosphate + H+ + H2O => 5-Amino-6-(5'-phosphoribosylamino)uracil + Ammonium  (cytosol)
   Genes: WP_027853745.1

96. 5-amino-6-(5-phosphoribosylamino)uracil reductase, EC 1.1.1.193
   5-Amino-6-(5'-phosphoribosylamino)uracil + H+ + Nicotinamide adenine dinucleotide phosphate - reduced => 5-Amino-6-(5'-phosphoribitylamino)uracil + Nicotinamide adenine dinucleotide phosphate  (cytosol)
   Genes: WP_027853745.1

97. Pyrimidine phosphatase, EC 3.1.3.-
   5-Amino-6-(5'-phosphoribitylamino)uracil + H2O => 4-(1-D-Ribitylamino)-5-aminouracil + Phosphate  (cytosol)

98. GTP diphosphokinase, EC 2.7.6.5
   ATP + GTP => AMP + Guanosine 3'-diphosphate 5'-triphosphate + H+  (cytosol)
   Genes: WP_027852867.1

99. Guanosine-5'-triphosphate,3'-diphosphate diphosphatase, EC 3.6.1.40
   Guanosine 3'-diphosphate 5'-triphosphate + H2O => H+ + Phosphate + Guanosine 3',5'-bis(diphosphate)  (cytosol)
   Genes: WP_027853310.1

100. Guanosine-3',5'-bis(diphosphate) 3'-diphosphatase, EC 3.1.7.2
   H2O + Guanosine 3',5'-bis(diphosphate) => GDP + Diphosphate  (cytosol)
   Genes: WP_027853339.1

101. Hydroxyethylthiazole kinase, EC 2.7.1.50
   4-Methyl-5-(2-hydroxyethyl)-thiazole + ATP => 4-Methyl-5-(2-phosphoethyl)-thiazole + ADP + H+  (cytosol)

102. Hydroxymethylpyrimidine kinase (ATP), EC 2.7.1.49
   4-Amino-5-hydroxymethyl-2-methylpyrimidine + ATP => 4-Amino-2-methyl-5-phosphomethylpyrimidine + ADP + H+  (cytosol)
   Genes: WP_027855334.1 or WP_027855376.1 or WP_051298957.1

103. Isopentenyl-diphosphate D-isomerase, EC 5.3.3.2
   Isopentenyl diphosphate <=> Dimethylallyl diphosphate  (cytosol)
   Genes: WP_027852820.1

104. Dimethylallyltranstransferase, EC 2.5.1.1
   Dimethylallyl diphosphate + Isopentenyl diphosphate => Geranyl diphosphate + Diphosphate  (cytosol)
   Genes: WP_084403996.1

105. Geranyltranstransferase, EC 2.5.1.10
   Geranyl diphosphate + Isopentenyl diphosphate => Farnesyl diphosphate + Diphosphate  (cytosol)
   Genes: WP_084403996.1

106. Octaprenyl pyrophosphate synthase, EC 2.5.1.90
   Farnesyl diphosphate + 5 Isopentenyl diphosphate => All-trans-Octaprenyl diphosphate + 5 Diphosphate  (cytosol)
   Genes: WP_027854007.1

107. 1,4-dihydroxy-2-naphthoate octaprenyltransferase, EC 2.5.1.74
   1,4-Dihydroxy-2-naphthoate + H+ + All-trans-Octaprenyl diphosphate => 2-Demethylmenaquinol 8 + CO2 + Diphosphate  (cytosol)
   Genes: WP_084403921.1

108. S-adenosylmethione:2-demthylmenaquinole methyltransferase (menaquinone 8), EC 2.1.1.163
   2-Demethylmenaquinol 8 + S-Adenosyl-L-methionine => S-Adenosyl-L-homocysteine + H+ + Menaquinol 8  (cytosol)
   Genes: WP_027853778.1 or WP_036234704.1

109. Undecaprenyl diphosphate synthase, EC 2.5.1, 2.5.1.31, 2.5.1.
   Farnesyl diphosphate + 8 Isopentenyl diphosphate => 8 Diphosphate + Undecaprenyl diphosphate  (cytosol)
   Genes: WP_027854651.1

110. Lipoyl(octanoyl) transferase
   H+ + Octanoyl-ACP (n-C8:0ACP) => Acyl carrier protein + Octanoate (protein bound)  (cytosol)
   Genes: WP_027855643.1

111. 3-methyl-2-oxobutanoate hydroxymethyltransferase, EC 2.1.2.11
   3-Methyl-2-oxobutanoate + H2O + 5,10-Methylenetetrahydrofolate => 2-Dehydropantoate + 5,6,7,8-Tetrahydrofolate  (cytosol)
   Genes: WP_027855360.1

112. 2-dehydropantoate 2-reductase, EC 1.1.1.169
   2-Dehydropantoate + H+ + Nicotinamide adenine dinucleotide phosphate - reduced => Nicotinamide adenine dinucleotide phosphate + (R)-Pantoate  (cytosol)
   Genes: WP_027852777.1 or WP_027855320.1 or WP_036233848.1 or WP_051299151.1

113. NAD diphosphatase, EC 3.6.1.9
   H2O + Nicotinamide adenine dinucleotide => AMP + 2 H+ + NMN  (cytosol)
   Genes: WP_027852730.1 or WP_084403912.1

114. Nicotinamide-nucleotide adenylyltransferase, EC 2.7.7.18
   ATP + H+ + NMN => Nicotinamide adenine dinucleotide + Diphosphate  (cytosol)
   Genes: WP_084404144.1

115. NAD kinase, EC 2.7.1.23
   ATP + Nicotinamide adenine dinucleotide => ADP + H+ + Nicotinamide adenine dinucleotide phosphate  (cytosol)
   Genes: WP_027854089.1

116. NAD synthase (nh3), EC 6.3.1.5
   ATP + Deamino-NAD+ + Ammonium => AMP + H+ + Nicotinamide adenine dinucleotide + Diphosphate  (cytosol)
   Genes: WP_027854023.1

117. Naphthoate synthase, EC 4.1.3.36
   O-Succinylbenzoyl-CoA => Coenzyme A + 1,4-Dihydroxy-2-naphthoate  (cytosol)
   Genes: WP_027852221.1

118. Phosphopantothenoylcysteine decarboxylase, EC 4.1.1.36
   N-((R)-4-Phosphopantothenoyl)-L-cysteine + H+ => CO2 + Pantetheine 4'-phosphate  (cytosol)
   Genes: WP_027854339.1

119. Pantetheine-phosphate adenylyltransferase, EC 2.7.7.3
   ATP + H+ + Pantetheine 4'-phosphate => Dephospho-CoA + Diphosphate  (cytosol)
   Genes: WP_027853420.1

120. Dephospho-CoA kinase, EC 2.7.1.24
   ATP + Dephospho-CoA => ADP + Coenzyme A + H+  (cytosol)
   Genes: WP_036231925.1

121. Ribosylnicotinamide kinase, EC 2.7.1.22
   ATP + N Ribosylnicotinamide C11H15N2O5 => ADP + H+ + NMN  (cytosol)

122. Tyrosine lyase, EC 4.1.99.19
   S-Adenosyl-L-methionine + Nicotinamide adenine dinucleotide phosphate - reduced + L-Tyrosine => P-Cresol + 5'-Deoxyadenosine + Dehydroglycine + H+ + L-Methionine + Nicotinamide adenine dinucleotide phosphate  (cytosol)
   Genes: WP_027853410.1

Genes: WP_027853702.1, WP_027852982.1, WP_027854378.1, WP_027854379.1, WP_027852912.1, WP_036232248.1, WP_027853747.1, WP_027853778.1, WP_036234704.1, WP_027855158.1, WP_027855339.1, WP_027853745.1, WP_027852596.1, WP_027852854.1, WP_027853992.1, WP_051299364.1, WP_027852926.1, WP_027854294.1, WP_027853994.1, WP_051298989.1, WP_027853480.1, WP_027853556.1, WP_036233112.1, WP_027853743.1, WP_027854916.1, WP_027855580.1, WP_027853663.1, WP_084403921.1, WP_084403947.1, WP_084403996.1, WP_027852996.1, WP_027853283.1, WP_027853932.1, WP_051298748.1, WP_027853266.1, WP_027854987.1, WP_036231925.1, WP_027852777.1, WP_027855320.1, WP_036233848.1, WP_051299151.1, WP_027853737.1, WP_027853578.1, WP_027854040.1, WP_027853936.1, WP_027853794.1, WP_027852482.1, WP_027854014.1, WP_027855067.1, WP_027855375.1, WP_027853332.1, WP_027855677.1, WP_027852378.1, WP_027855365.1, WP_027853601.1, WP_027853573.1, WP_027854918.1, WP_084403987.1, WP_027853738.1, WP_027853310.1, WP_027852867.1, WP_027854295.1, WP_027854087.1, WP_027853301.1, WP_027855334.1, WP_027855376.1, WP_051298957.1, WP_027852758.1, WP_027855361.1, WP_027854742.1, WP_027854743.1, WP_027854806.1, WP_027854807.1, WP_027853549.1, WP_027854744.1, WP_027852820.1, WP_027855643.1, WP_027855644.1, WP_027853995.1, WP_027855360.1, WP_027853991.1, WP_027853703.1, WP_027855680.1, WP_027852730.1, WP_084403912.1, WP_027854089.1, WP_027854023.1, WP_084404144.1, WP_027852253.1, WP_027855394.1, WP_027852221.1, WP_027854007.1, WP_027855112.1, WP_027853307.1, WP_027854277.1, WP_027855359.1, WP_027854584.1, WP_027854728.1, WP_027852864.1, WP_027855746.1, WP_036231953.1, WP_027853949.1, WP_027855578.1, WP_027853427.1, WP_027854339.1, WP_027853339.1, WP_027853779.1, WP_036234953.1, WP_027853420.1, WP_027852502.1, WP_027853742.1, WP_027854098.1, WP_027853744.1, WP_027853795.1, WP_027854531.1, WP_084404114.1, WP_027853740.1, WP_036233520.1, WP_027855785.1, WP_027853410.1, WP_027854651.1, WP_027853303.1, WP_027853302.1, WP_027853756.1